# Bacterial secretion system - Candidatus Azobacteroides pseudotrichonymphae
KEGG pathway aps03070
Organism: Candidatus Azobacteroides pseudotrichonymphae (Prokaryotes > Bacteria > Bacteroidota > Azobacteroides)
Derived from the reference map by orthology, which does not show that the pathway is active here.
Class: Environmental Information Processing > Membrane transport

Gram-negative bacteria secrete a wide range of proteins whose functions include biogenesis of organelles, such as pilli and flagella, nutrient acquisition, virulence, and efflux of drugs and other toxins. Six distinct secretion systems have been shown to mediate protein export through the inner and outer membranes of Gram-negative bacteria. These pathways are highly conserved throughout the Gram-negative bacterial species. In Gram-positive bacteria, secreted proteins are commonly translocated across the single membrane by the Sec pathway or the two-arginine (Tat) pathway.

Genes:
- CFPG_149: preprotein translocase SecD/SecF subunit [K12257]
- CFPG_012: putative preprotein translocase SecE subunit [K03073]
- CFPG_063: putative preprotein translocase SecG subunit [K03075]
- CFPG_075: preprotein translocase SecY subunit [K03076]
- CFPG_164: preprotein translocase YajC subunit [K03210]
- CFPG_168: preprotein translocase YidC subunit [K03217]
- CFPG_337: preprotein translocase SecA subunit [K03070; EC 7.4.2.8]
- CFPG_123: signal recognition particle receptor FtsY [K03110]
- CFPG_579: signal recognition particle protein [K03106; EC 3.6.5.4]
